Glycine, serine and threonine metabolism - Pampinifervens diazotrophicum
KEGG pathway pdiz00260
Organism: Pampinifervens diazotrophicum (Prokaryotes > Bacteria > Aquificota > Pampinifervens)
The steps and any description are KEGG's general ones. This genome's genes are matched to them by orthology.
Only part of this genome's gene assignments is listed here.
Class: Metabolism > Amino acid metabolism

Threonine biosynthesis, aspartate => homoserine => threonine (module M00018, partly present):
1. L-Aspartate => 4-Phospho-L-aspartate. ATP + L-Aspartate <=> ADP + 4-Phospho-L-aspartate (R00480, EC 2.7.2.4). Catalysed by aspartate kinase: IAE16_09470.
2. 4-Phospho-L-aspartate => L-Aspartate 4-semialdehyde. L-Aspartate 4-semialdehyde + Orthophosphate + NADP+ <=> 4-Phospho-L-aspartate + NADPH + H+ (R02291, EC 1.2.1.11). Catalysed by aspartate-semialdehyde dehydrogenase: asd (IAE16_04820).
3. L-Aspartate 4-semialdehyde <=> L-Homoserine. Reaction R01773 or R01775.
4. L-Homoserine => O-Phospho-L-homoserine. ATP + L-Homoserine <=> ADP + O-Phospho-L-homoserine (R01771, EC 2.7.1.39). Catalysed by homoserine kinase: thrB (IAE16_00755).
5. O-Phospho-L-homoserine => L-Threonine. O-Phospho-L-homoserine + H2O <=> L-Threonine + Orthophosphate (R01466, EC 4.2.3.1). Catalysed by threonine synthase: thrC (IAE16_04770), thrC (IAE16_06635).

Further reactions:
* 3-Phospho-D-glycerate <=> 3-Phosphonooxypyruvate. 3-Phospho-D-glycerate + NAD+ <=> 3-Phosphonooxypyruvate + NADH + H+ (R01513, EC 1.1.1.95). Catalysed by D-3-phosphoglycerate dehydrogenase / 2-oxoglutarate reductase: serA (IAE16_09730).
* Glycine + Lipoylprotein <=> [Protein]-S8-aminomethyldihydrolipoyllysine + CO2 (R03425, EC 1.4.4.2). Catalysed by glycine cleavage system P protein (glycine dehydrogenase) subunit 1: gcvPA (IAE16_02335).
* [Protein]-S8-aminomethyldihydrolipoyllysine + Tetrahydrofolate <=> Dihydrolipoylprotein + 5,10-Methylenetetrahydrofolate + Ammonia (R04125, EC 2.1.2.10). Catalysed by glycine cleavage system T protein (aminomethyltransferase): gcvT (IAE16_03755).
* L-Serine => L-Tryptophan. L-Serine + Indoleglycerol phosphate <=> L-Tryptophan + D-Glyceraldehyde 3-phosphate + H2O (R02722, EC 4.2.1.20). Catalysed by tryptophan synthase alpha chain: trpA (IAE16_02000); tryptophan synthase beta chain: IAE16_02890.
